Gluconeogenesis in Mucispirillum schaedleri ASF457

Genome GCF_000487995.2 (Deferribacterota); 2 of 6 orthologous groups present.

- PckA, Phosphoenolpyruvate carboxykinase, ATP-dependent (COG1866; EC 4.1.1.49): N508_RS02760 (WP_023274870.1, 534 aa)
- SuhB, Archaeal fructose-1,6-bisphosphatase (COG0483; EC 3.1.3.11): N508_RS01740 (WP_023276361.1, 255 aa)
Not found in this genome: PpsA (COG0574), PckG (COG1274), Fbp (COG0158), FbpC (COG3855)
